Pathway: Nitrogen metabolism - Idiomarina loihiensis GSL 199
KEGG pathway ili00910
Organism: Idiomarina loihiensis GSL 199 (Prokaryotes > Bacteria > other Gammaproteobacteria > Idiomarina)
The steps and any description are KEGG's general ones. This genome's genes are matched to them by orthology.
Class: Metabolism > Energy metabolism

The biological process of the nitrogen cycle is a complex interplay among different microorganisms catalyzing different reactions, where nitrogen is found in various oxidation states ranging from +5 in nitrate to -3 in ammonia. The core nitrogen cycle involves four reduction pathways and two oxidation pathways. Nitrogen fixation is the process of reducing atmospheric molecular nitrogen to ammonia, a biologically useful reduced form incorporated into amino acids and other vital compounds. The ability of fixing atmospheric nitrogen by the nitrogenase enzyme complex is present in restricted prokaryotes (diazotrophs). The other reduction pathways are assimilatory nitrate reduction and dissimilatory nitrate reduction both for conversion to ammonia, and denitrification. Denitrification is a respiration in which nitrate or nitrite is reduced as a terminal electron acceptor under low oxygen or anoxic conditions, producing gaseous nitrogen compounds (N2, NO and N2O) to the atmosphere. The two oxidation pathways are nitrification and anaerobic ammonium oxidation (anammox). Nitrification is the oxidation of ammonia (NH3) with oxygen into nitrite followed by the oxidation of nitrite into nitrate. The first step is performed by ammonia-oxidizing microorganisms (e.g., Nitrosomonas and Nitrosococcus) and the second step by nitrite-oxidizing microorganisms (e.g., Nitrobacter). Anammox is a biochemical process of oxidizing ammonium (NH4+) into dinitrogen gas (N2) using nitrite as an electron acceptor. It occurs in the anammoxosome, a membrane bound compartment inside the cytoplasm, of anammox bacteria (e.g., Planctomycetes).

[Reactions]
Nitrite => Nitric oxide. Nitric oxide + H2O + Ferricytochrome c <=> Nitrite + Ferrocytochrome c + H+ (R00783, EC 1.7.2.1). Catalysed by nitrite reductase (NO-forming): K734_03820.
Nitrite => Nitric oxide. Nitric oxide + H2O + Oxidized azurin <=> Nitrite + Reduced azurin + H+ (R00785, EC 1.7.2.1). Catalysed by nitrite reductase (NO-forming): K734_03820.
Nitric oxide => Nitrous oxide. 2 Nitric oxide + 2 Ferrocytochrome c + 2 H+ <=> Nitrous oxide + 2 Ferricytochrome c + H2O (R00294, EC 1.7.2.5). Catalysed by nitric oxide reductase subunit B: K734_00930.
Ammonia => L-Glutamine. ATP + L-Glutamate + Ammonia <=> ADP + Orthophosphate + L-Glutamine (R00253, EC 6.3.1.2). Catalysed by glutamine synthetase: glnA (K734_12265).
L-Glutamate <=> Ammonia. L-Glutamate + NAD+ + H2O <=> 2-Oxoglutarate + Ammonia + NADH + H+ (R00243, EC 1.4.1.2). Catalysed by glutamate dehydrogenase: K734_06430.
L-Glutamate <=> Ammonia. L-Glutamate + NADP+ + H2O <=> 2-Oxoglutarate + Ammonia + NADPH + H+ (R00248, EC 1.4.1.13, 1.4.1.4). Catalysed by glutamate dehydrogenase (NADP+): K734_11770; glutamate synthase (NADPH) large chain: gltB (K734_05405); glutamate synthase (NADPH) small chain: gltD (K734_05400).
L-Glutamine => L-Glutamate. 2 L-Glutamate + NADP+ <=> L-Glutamine + 2-Oxoglutarate + NADPH + H+ (R00114, EC 1.4.1.13). Catalysed by glutamate synthase (NADPH) large chain: gltB; glutamate synthase (NADPH) small chain: gltD.
CO2 => HCO3-. HCO3- + H+ <=> CO2 + H2O (R10092, EC 4.2.1.1). Catalysed by carbonic anhydrase: K734_08910.

[Other genes on the map]
K734_00915: nitrate/nitrite transporter [K02575]

[Compounds on the reference map, across all species]
Oxygen; CO2; Ammonia; L-Glutamate; Formate; L-Glutamine; Nitrite; Carbamoyl phosphate; Hydroxylamine; Nitrate; HCO3-; Formamide; Nitric oxide; Nitrogen; Nitrile; Nitrous oxide; Cyanate; Carbamate; Hydrazine; Nitroalkane

[Related pathways]
Arginine biosynthesis; Alanine, aspartate and glutamate metabolism; Cyanoamino acid metabolism; Glyoxylate and dicarboxylate metabolism; Methane metabolism; Other carbon fixation pathways
